One subsystem of ecModel_batch_curated (Yeast-Species-GEMs, ec_Saccharomyces_eubayanus_GEM), a genome-scale metabolic model of Saccharomyces eubayanus: 38 reactions and 20 genes.

- H2O + maltose -> 2 D-glucose in the cytoplasm. alpha-glucosidase (EC 3.2.1.10, 3.2.1.20), encoded by A0A0L8RMR0_SACEU or Saccharomyces_eubayanus@Seq_3033 or A0A0L8RMR0_SACEU or A0A0L8RMR0_SACEU or A0A0L8RL39_SACEU.
- ATP + D-glucose -> pmet_r_0534 in the cytoplasm. hexokinase (D-glucose:ATP) (arm), encoded by A0A0L8RIF7_SACEU or A0A0L8RMG9_SACEU or A0A0L8RPT1_SACEU or A0A0L8RF89_SACEU or A0A0L8RL34_SACEU.
- 4.9781e-06 prot_A0A0L8RIF7 + pmet_r_0534 -> ADP + D-glucose 6-phosphate + H+ in the cytoplasm. hexokinase (D-glucose:ATP) (No1), encoded by A0A0L8RIF7_SACEU.
- D-glucose 6-phosphate -> D-glucose 1-phosphate in the cytoplasm. phosphoglucomutase (EC 5.4.2.2), encoded by A0A0L8RFI3_SACEU or A0A0L8RDC4_SACEU.
- D-glucose 1-phosphate -> D-glucose 6-phosphate in the cytoplasm. phosphoglucomutase (reversible) (EC 5.4.2.2), encoded by A0A0L8RFI3_SACEU or A0A0L8RDC4_SACEU.
- D-glucose 1-phosphate + H+ + UTP -> pmet_r_1084 in the cytoplasm. UTP-glucose-1-phosphate uridylyltransferase (arm), encoded by A0A0L8RAR8_SACEU or A0A0L8RFY6_SACEU.
- pmet_r_1084 + 6.9444e-06 prot_A0A0L8RAR8 -> diphosphate + UDP-D-glucose in the cytoplasm. UTP-glucose-1-phosphate uridylyltransferase (No1), encoded by A0A0L8RAR8_SACEU.
- UDP-D-glucose -> UDP-D-galactose in the cytoplasm. UDPglucose 4-epimerase (EC 5.1.3.2, 5.1.3.3), encoded by A0A0L8RMS9_SACEU.
- UDP-D-galactose -> UDP-D-glucose in the cytoplasm. UDPglucose 4-epimerase (reversible) (EC 5.1.3.2, 5.1.3.3), encoded by A0A0L8RMS9_SACEU.
- alpha-D-galactose 1-phosphate + UDP-D-glucose + 2.8144e-07 prot_A0A0L8RNH8 -> D-glucose 1-phosphate + UDP-D-galactose in the cytoplasm. UDPglucose--hexose-1-phosphate uridylyltransferase (No1), encoded by A0A0L8RNH8_SACEU.
- D-glucose 1-phosphate + UDP-D-galactose + 2.8144e-07 prot_A0A0L8RNH8 -> alpha-D-galactose 1-phosphate + UDP-D-glucose in the cytoplasm. UDPglucose--hexose-1-phosphate uridylyltransferase (reversible) (No1), encoded by A0A0L8RNH8_SACEU.
- alpha-D-galactose 1-phosphate + H+ + UTP + 2.8144e-07 prot_A0A0L8RNH8 -> diphosphate + UDP-D-galactose in the cytoplasm. galactose-1-phosphate uridylyltransferase (No1), encoded by A0A0L8RNH8_SACEU.
- diphosphate + UDP-D-glucose -> pmet_r_1084_REV in the cytoplasm. UTP-glucose-1-phosphate uridylyltransferase (reversible) (arm), encoded by A0A0L8RAR8_SACEU or A0A0L8RFY6_SACEU.
- 4.3745e-05 prot_A0A0L8RAR8 + pmet_r_1084_REV -> D-glucose 1-phosphate + H+ + UTP in the cytoplasm. UTP-glucose-1-phosphate uridylyltransferase (reversible) (No1), encoded by A0A0L8RAR8_SACEU.
- 4.3745e-05 prot_A0A0L8RFY6 + pmet_r_1084_REV -> D-glucose 1-phosphate + H+ + UTP in the cytoplasm. UTP-glucose-1-phosphate uridylyltransferase (reversible) (No2), encoded by A0A0L8RFY6_SACEU.
- pmet_r_1084 + 6.9444e-06 prot_A0A0L8RFY6 -> diphosphate + UDP-D-glucose in the cytoplasm. UTP-glucose-1-phosphate uridylyltransferase (No2), encoded by A0A0L8RFY6_SACEU.
- pmet_r_0534 + 4.9781e-06 prot_A0A0L8RMG9 -> ADP + D-glucose 6-phosphate + H+ in the cytoplasm. hexokinase (D-glucose:ATP) (No2), encoded by A0A0L8RMG9_SACEU.
- pmet_r_0534 + 4.9781e-06 prot_A0A0L8RPT1 -> ADP + D-glucose 6-phosphate + H+ in the cytoplasm. hexokinase (D-glucose:ATP) (No3), encoded by A0A0L8RPT1_SACEU.
- 4.9781e-06 prot_A0A0L8RF89 + pmet_r_0534 -> ADP + D-glucose 6-phosphate + H+ in the cytoplasm. hexokinase (D-glucose:ATP) (No4), encoded by A0A0L8RF89_SACEU.
- 4.9781e-06 prot_A0A0L8RL34 + pmet_r_0534 -> ADP + D-glucose 6-phosphate + H+ in the cytoplasm. hexokinase (D-glucose:ATP) (No5), encoded by A0A0L8RL34_SACEU.
- ATP + D-galactose -> ADP + alpha-D-galactose 1-phosphate + H+ in the cytoplasm. galactokinase (EC 2.7.1.6), encoded by A0A0L8RLM9_SACEU or A0A0L8RN22_SACEU.
- H2O + sucrose -> D-fructose + D-glucose in the extracellular. sucrose hydrolyzing enxyme (EC 3.2.1.26), encoded by A0A0L8RHC0_SACEU.
- ATP + D-fructose -> pmet_r_0533 in the cytoplasm. hexokinase (D-fructose:ATP) (arm), encoded by A0A0L8RIF7_SACEU or A0A0L8RF89_SACEU or A0A0L8RL34_SACEU.
- pmet_r_0533 + 4.9781e-06 prot_A0A0L8RIF7 -> ADP + D-fructose 6-phosphate + H+ in the cytoplasm. hexokinase (D-fructose:ATP) (No1), encoded by A0A0L8RIF7_SACEU.
- ATP + D-fructose 6-phosphate -> pmet_r_0886 in the cytoplasm. phosphofructokinase (arm), encoded by A0A0L8RDL9_SACEU or A0A0L8RK73_SACEU.
- pmet_r_0886 + 7.7809e-07 prot_A0A0L8RDL9 -> ADP + D-fructose 1,6-bisphosphate + H+ in the cytoplasm. phosphofructokinase (No1), encoded by A0A0L8RDL9_SACEU.
- pmet_r_0886 + 7.7809e-07 prot_A0A0L8RK73 -> ADP + D-fructose 1,6-bisphosphate + H+ in the cytoplasm. phosphofructokinase (No2), encoded by A0A0L8RK73_SACEU.
- pmet_r_0533 + 4.9781e-06 prot_A0A0L8RF89 -> ADP + D-fructose 6-phosphate + H+ in the cytoplasm. hexokinase (D-fructose:ATP) (No2), encoded by A0A0L8RF89_SACEU.
- pmet_r_0533 + 4.9781e-06 prot_A0A0L8RL34 -> ADP + D-fructose 6-phosphate + H+ in the cytoplasm. hexokinase (D-fructose:ATP) (No3), encoded by A0A0L8RL34_SACEU.
- ATP + D-mannose -> pmet_r_0535 in the cytoplasm. hexokinase (D-mannose:ATP) (arm), encoded by A0A0L8RIF7_SACEU or A0A0L8RF89_SACEU or A0A0L8RL34_SACEU.
- 4.9781e-06 prot_A0A0L8RIF7 + pmet_r_0535 -> ADP + D-mannose 6-phosphate + H+ in the cytoplasm. hexokinase (D-mannose:ATP) (No1), encoded by A0A0L8RIF7_SACEU.
- 4.9781e-06 prot_A0A0L8RF89 + pmet_r_0535 -> ADP + D-mannose 6-phosphate + H+ in the cytoplasm. hexokinase (D-mannose:ATP) (No2), encoded by A0A0L8RF89_SACEU.
- 4.9781e-06 prot_A0A0L8RL34 + pmet_r_0535 -> ADP + D-mannose 6-phosphate + H+ in the cytoplasm. hexokinase (D-mannose:ATP) (No3), encoded by A0A0L8RL34_SACEU.
- ATP + sedoheptulose 7-phosphate -> pmet_r_0887 in the cytoplasm. phosphofructokinase (s7p) (arm), encoded by A0A0L8RDL9_SACEU or A0A0L8RK73_SACEU.
- 7.7809e-07 prot_A0A0L8RDL9 + pmet_r_0887 -> ADP + H+ + sedoheptulose 1,7-bisphosphate in the cytoplasm. phosphofructokinase (s7p) (No1), encoded by A0A0L8RDL9_SACEU.
- 7.7809e-07 prot_A0A0L8RK73 + pmet_r_0887 -> ADP + H+ + sedoheptulose 1,7-bisphosphate in the cytoplasm. phosphofructokinase (s7p) (No2), encoded by A0A0L8RK73_SACEU.
- alpha-D-ribose 1-phosphate(2-) -> ribose-5-phosphate in the cytoplasm. phosphopentomutase (EC 5.4.2.2, 5.4.2.7), encoded by A0A0L8RFI3_SACEU or A0A0L8RDC4_SACEU or A0A0L8RDY8_SACEU.
- ribose-5-phosphate -> alpha-D-ribose 1-phosphate(2-) in the cytoplasm. phosphopentomutase (reversible) (EC 5.4.2.2, 5.4.2.7), encoded by A0A0L8RFI3_SACEU or A0A0L8RDC4_SACEU or A0A0L8RDY8_SACEU.

Genes: A0A0L8RMR0_SACEU, Saccharomyces_eubayanus@Seq_3033, A0A0L8RL39_SACEU, A0A0L8RLM9_SACEU, A0A0L8RN22_SACEU, A0A0L8RFI3_SACEU, A0A0L8RDC4_SACEU, A0A0L8RDY8_SACEU, A0A0L8RHC0_SACEU, A0A0L8RMS9_SACEU, A0A0L8RNH8_SACEU, A0A0L8RIF7_SACEU, A0A0L8RF89_SACEU, A0A0L8RL34_SACEU, A0A0L8RMG9_SACEU, A0A0L8RPT1_SACEU, A0A0L8RDL9_SACEU, A0A0L8RK73_SACEU, A0A0L8RAR8_SACEU, A0A0L8RFY6_SACEU

Subsystem: Galactose metabolism